A KEGG organism pathway
Organism: Chryseobacterium indoltheticum (Prokaryotes > Bacteria > Bacteroidota > Chryseobacterium)
The steps and any description are KEGG's general ones. This genome's genes are matched to them by orthology.

Reactions
- Succinate + Quinone => Fumarate + Hydroquinone. Quinone + Succinate <=> Hydroquinone + Fumarate (R02164, EC 1.3.5.1). Catalysed by succinate dehydrogenase flavoprotein subunit: EG358_18845; succinate dehydrogenase iron-sulfur subunit: EG358_18840; succinate dehydrogenase cytochrome b subunit: EG358_18850.
- Ubiquinone + NADH + H+ => Ubiquinol + NAD+. Ubiquinone + NADH + H+ + 4 H+ <=> Ubiquinol + NAD+ + 4 H+ (R11945, EC 7.1.1.2). Catalysed by NADH-quinone oxidoreductase subunit A: EG358_04430; NADH-quinone oxidoreductase subunit B: EG358_04425; NADH-quinone oxidoreductase subunit C: EG358_04420; NADH-quinone oxidoreductase subunit D: EG358_04415; NADH-quinone oxidoreductase subunit E: EG358_04410; NADH-quinone oxidoreductase subunit F: nuoF (EG358_04405); NADH-quinone oxidoreductase subunit G: EG358_04395; NADH-quinone oxidoreductase subunit H: nuoH (EG358_04390); NADH-quinone oxidoreductase subunit I: EG358_04385; NADH-quinone oxidoreductase subunit J: EG358_04380; NADH-quinone oxidoreductase subunit K: nuoK (EG358_04375); NADH-quinone oxidoreductase subunit L: EG358_04370; NADH-quinone oxidoreductase subunit M: EG358_04365.

Other genes on the map
- EG358_05160: NAD(P)/FAD-dependent oxidoreductase [K03885; EC 1.6.5.9]
- ccoN (EG358_00445): cytochrome-c oxidase, cbb3-type subunit I [K15862; EC 7.1.1.9]
- ccoN (EG358_05100): cytochrome-c oxidase, cbb3-type subunit I [K15862; EC 7.1.1.9]
- EG358_00450: cbb3-type cytochrome c oxidase subunit 3 [K00407]
- EG358_00455: cytochrome C [K00406]
- EG358_05095: cytochrome C [K00406]
- EG358_14310: cytochrome ubiquinol oxidase subunit I [K00425; EC 7.1.1.7]
- EG358_14315: cytochrome d ubiquinol oxidase subunit II [K00426; EC 7.1.1.7]
- EG358_14340: cytochrome C [K08738]
- EG358_13120: F0F1 ATP synthase subunit alpha [K02111; EC 7.1.2.2, 7.2.2.1]
- EG358_12150: F0F1 ATP synthase subunit beta [K02112; EC 7.1.2.2, 7.2.2.1]
- atpG (EG358_13115): ATP synthase F1 subunit gamma [K02115]
- atpH (EG358_13130): ATP synthase F1 subunit delta [K02113]
- EG358_12155: F0F1 ATP synthase subunit epsilon [K02114]
- atpB (EG358_13145): ATP synthase F0 subunit A [K02108]
- EG358_13135: F0F1 ATP synthase subunit B [K02109]
- atpE (EG358_13140): ATP synthase F0 subunit C [K02110]
- EG358_11675: inorganic pyrophosphatase [K01507; EC 3.6.1.1]
- ppk1 (EG358_15845): polyphosphate kinase 1 [K00937; EC 2.7.4.1]

Name of this pathway: Oxidative phosphorylation - Chryseobacterium indoltheticum
KEGG pathway cil00190
Class: Metabolism > Energy metabolism

Modules complete in this genome
- Cytochrome c oxidase, cbb3-type (M00156)
- F-type ATPase, prokaryotes and chloroplasts (M00157)
